# Cytoskeleton organisation > microtubular network > microtubule dynamics > microtubule growth pause state regulator (SPR2)

Organism: Panicum hallii
Source: MapMan bin assignment (PLAZA 5.0)

Genes assigned to this bin (1):
- Pahal.2G391200

Identifier: 20.1.5.3
Parent bin: Cytoskeleton organisation > microtubular network > microtubule dynamics
